Oxidoreductases: acting on the aldehyde or oxo group of donors (EC 1.2) in the metabolic network bigg_iML1515 of Escherichia coli (strain K12)

- Glycolaldehyde dehydrogenase (GCALDD): NAD(+) + glycolaldehyde + H2O => NADH + 2 H(+) + glycolate [cytoplasm]. Genes: aldA. EC 1.2.1.21
- Gamma-glutamyl-gamma aminobutyric acid dehydrogenase (GGGABADr): NADP(+) + 4-(gamma-L-glutamylamino)butanal + H2O <=> NADPH + 4-(gamma-L-glutamylamino)butanoate + 2 H(+) [cytoplasm]. Genes: puuC. EC 1.2.1.99
- 1-pyrroline-5-carboxylate dehydrogenase (P5CD): (S)-1-pyrroline-5-carboxylate + NAD(+) + 2 H2O => NADH + H(+) + L-glutamate [cytoplasm]. Genes: putA. EC 1.2.1.88
- Succinylglutamic semialdehyde dehydrogenase (SGSAD): NAD(+) + N-succinyl-L-glutamate 5-semialdehyde + H2O => NADH + N-succinyl-L-glutamate + 2 H(+) [cytoplasm]. Genes: astD. EC 1.2.1.71
- Succinate-semialdehyde dehydrogenase (NAD) (SSALx): NAD(+) + succinate semialdehyde + H2O => NADH + 2 H(+) + succinate [cytoplasm]. Genes: sad. EC 1.2.1.16
- Succinate-semialdehyde dehydrogenase (NADP) (SSALy): NADP(+) + succinate semialdehyde + H2O => NADPH + 2 H(+) + succinate [cytoplasm]. Genes: sad or gabD. EC 1.2.1.79, 1.2.1.16
- Glutamyl-tRNA reductase (GLUTRR): NADPH + L-Glutamyl-tRNA(Glu) => NADP(+) + (S)-4-amino-5-oxopentanoate + a tRNAglu [cytoplasm]. Genes: hemA. EC 1.2.1.70
- Aldehyde dehydrogenase (phenylacetaldehyde, NAD) (ALDD19xr): NADH + 2 H(+) + 2-phenylacetate <=> NAD(+) + 2-phenylacetaldehyde + H2O [cytoplasm]. Genes: feaB. EC 1.2.1.39
- 3-Hydroxypropanal Dehydrogenase (3HPADHi): NAD(+) + 3-hydroxypropanal + H2O => NADH + 2 H(+) + 3-hydroxypropanoate [cytoplasm]. Genes: puuC. EC 1.2.1.-
- Acetaldehyde dehydrogenase (acetylating) (ACALD): acetyl-CoA + NADH + H(+) <=> CoA + NAD(+) + acetaldehyde [cytoplasm]. Genes: mhpF or adhE. EC 1.2.1.10
- 2-Oxogluterate dehydrogenase (AKGDH): CoA + NAD(+) + 2-oxoglutarate => succinyl-CoA + NADH + CO2 [cytoplasm]. Genes: lpd and sucA and sucB. EC 1.2.4.2, 1.8.1.4, 2.3.1.61
- Lactaldehyde dehydrogenase (LCADi): NAD(+) + (S)-lactaldehyde + H2O => NADH + (S)-lactate + 2 H(+) [cytoplasm]. Genes: aldA. EC 1.2.1.22, 1.2.1.21
- Pyruvate oxidase (POX): ubiquinone-8 + pyruvate + H2O => ubiquinol-8 + CO2 + acetate [cytoplasm]. Genes: poxB. EC 1.2.5.1
- Glyceraldehyde-3-phosphate dehydrogenase (GAPD): (2R)-3-phospho-glyceroyl phosphate + NADH + 3 H(+) <=> NAD(+) + glyceraldehyde 3-phosphate + phosphate [cytoplasm]. Genes: gapA. EC 1.2.1.12
- Aminobutyraldehyde dehydrogenase (ABUTD): NAD(+) + 4-aminobutanal + H2O => NADH + 4-aminobutanoate + 2 H(+) [cytoplasm]. Genes: patD. EC 1.2.1.19
- N-acetyl-g-glutamyl-phosphate reductase (AGPR): N-acetyl-L-glutamate 5-semialdehyde + NADP(+) + phosphate <=> NADPH + N-acetyl-L-glutamyl 5-phosphate + H(+) [cytoplasm]. Genes: argC. EC 1.2.1.38
- Aldehyde dehydrogenase (acetaldehyde, NADP) (ALDD2y): NADP(+) + acetaldehyde + H2O => NADPH + 2 H(+) + acetate [cytoplasm]. Genes: aldB or ahr or ybbO or yghA or yqhD. EC 1.2.1.4
- Aldehyde dehydrogenase (propanal, NADP) (ALDD3y): NADP(+) + propanal + H2O => propanoate + NADPH + 2 H(+) [cytoplasm]. Genes: aldB or ahr or yqhD. EC 1.2.1.4
- Aldehyde dehydrogenase (butanal, NAD) (ALDD4): butanal + NAD(+) + H2O => NADH + 2 H(+) + butanoate [cytoplasm]. EC 1.2.1.3, 1.2.1.19
- Aspartate-semialdehyde dehydrogenase (ASAD): 4-phospho-L-aspartate + NADPH + H(+) <=> NADP(+) + L-aspartate 4-semialdehyde + phosphate [cytoplasm]. Genes: asd. EC 1.2.1.11
- Betaine-aldehyde dehydrogenase (BETALDHx): NAD(+) + betaine aldehyde + H2O => NADH + 2 H(+) + glycine betaine [cytoplasm]. Genes: betB. EC 1.2.1.8
- Betaine-aldehyde dehydrogenase (BETALDHy): NADP(+) + betaine aldehyde + H2O => NADPH + 2 H(+) + glycine betaine [cytoplasm]. Genes: betB. EC 1.2.1.8
- Erythrose 4-phosphate dehydrogenase (E4PD): NADH + 4-phospho-D-erythronate + 2 H(+) <=> NAD(+) + D-erythrose 4-phosphate + H2O [cytoplasm]. Genes: epd or gapA. EC 1.2.1.72
- Glutamate-5-semialdehyde dehydrogenase (G5SD): L-glutamyl 5-phosphate + NADPH + H(+) => L-glutamate 5-semialdehyde + NADP(+) + phosphate [cytoplasm]. Genes: proA. EC 1.2.1.41
